Oxidative phosphorylation in Mycolicibacterium iranicum

Class: Energy metabolism. Proteins placed by automatic annotation (unreviewed entries).

Member: cytochrome-c oxidase (EC 7.1.1.9). Genes: FHR72_003019 (A0A839Q9M7)
  4 Fe(II)-[cytochrome c] + O2 + 8 H(+)(in) = 4 Fe(III)-[cytochrome c] + 2 H2O + 4 H(+)(out) [RHEA:11436]
